Organism: Cupriavidus agavae. Proteins placed by automatic annotation (unreviewed entries).

Member: thymidylate synthase (EC 2.1.1.45). Genes: thyA (EV147_0505, A0A4Q7S5E5)
  dUMP + (6R)-5,10-methylene-5,6,7,8-tetrahydrofolate = 7,8-dihydrofolate + dTMP [RHEA:12104]

Pathway: dTTP biosynthesis (pyrimidine metabolism) in Cupriavidus agavae.
